A KEGG organism pathway
Organism: Alosa sapidissima (American shad) (Eukaryotes > Animals > Fishes > other Teleostei)
Derived from the reference map by orthology, which does not show that the pathway is active here.

Reaction sequence 1
1) alpha-D-Glucose => alpha-D-Glucose 6-phosphate. ATP + alpha-D-Glucose <=> ADP + alpha-D-Glucose 6-phosphate (R01786, EC 2.7.1.1, 2.7.1.2). Catalysed by hexokinase: hk1 (121685909), hkdc1 (121685910), 121708963, hk2 (121715382), 121718144; glucokinase: gck (121715864). Alternatively: alpha-D-Glucose + ADP <=> alpha-D-Glucose 6-phosphate + AMP (R09085, EC 2.7.1.147). Catalysed by ADP-dependent glucokinase: adpgk2 (121692858), adpgk (121723259).
2) alpha-D-Glucose 6-phosphate <=> D-Fructose 6-phosphate (R13199, EC 5.3.1.9). Catalysed by glucose-6-phosphate isomerase: gpib (121681145).
3) D-Fructose 6-phosphate => D-Fructose 1,6-bisphosphate. ATP + D-Fructose 6-phosphate <=> ADP + D-Fructose 1,6-bisphosphate (R00756, EC 2.7.1.11). Catalysed by 6-phosphofructokinase 1: pfkpa (121688154), 121692948, pfklb (121698073), pfkla (121703994), pfkma (121713375).
4) D-Fructose 1,6-bisphosphate <=> Glycerone phosphate + D-Glyceraldehyde 3-phosphate (R01068, EC 4.1.2.13). Catalysed by fructose-bisphosphate aldolase, class I: aldoca (121684620), aldob (121695041), aldoaa (121699560), aldoab (121705528).
5) Glycerone phosphate <=> D-Glyceraldehyde 3-phosphate. D-Glyceraldehyde 3-phosphate <=> Glycerone phosphate (R01015, EC 5.3.1.1). Catalysed by triosephosphate isomerase (TIM): tpi1a (121696165), tpi1b (121720159).
6) D-Glyceraldehyde 3-phosphate <=> 3-Phospho-D-glyceroyl phosphate. D-Glyceraldehyde 3-phosphate + Orthophosphate + NAD+ <=> 3-Phospho-D-glyceroyl phosphate + NADH + H+ (R01061, EC 1.2.1.12). Catalysed by glyceraldehyde 3-phosphate dehydrogenase (phosphorylating): 121695218, gapdh (121721319); glyceraldehyde-3-phosphate dehydrogenase (phosphorylating), spermatogenic: gapdhs (121720469).
7) 3-Phospho-D-glyceroyl phosphate <=> 3-Phospho-D-glycerate. ATP + 3-Phospho-D-glycerate <=> ADP + 3-Phospho-D-glyceroyl phosphate (R01512, EC 2.7.2.3). Catalysed by phosphoglycerate kinase: pgk1 (121709471).
8) 3-Phospho-D-glycerate <=> 2-Phospho-D-glycerate. 2-Phospho-D-glycerate <=> 3-Phospho-D-glycerate (R01518, EC 5.4.2.11). Catalysed by 2,3-bisphosphoglycerate-dependent phosphoglycerate mutase: pgam2 (121680260), pgam1a (121685071), pgam1b (121718768); bisphosphoglycerate/phosphoglycerate mutase: bpgm (121724291).
9) 2-Phospho-D-glycerate <=> Phosphoenolpyruvate. 2-Phospho-D-glycerate <=> Phosphoenolpyruvate + H2O (R00658, EC 4.2.1.11). Catalysed by enolase 1/2/3: eno3 (121689970), eno2 (121696154), eno1b (121707317), 121708410, eno1a (121712841), 121720777; enolase 4: eno4 (121685133).
10) Phosphoenolpyruvate => Pyruvate. ATP + Pyruvate <=> ADP + Phosphoenolpyruvate (R00200, EC 2.7.1.40). Catalysed by pyruvate kinase: pkma (121681209), pklr (121720836), 121724443, 121724582.

Reaction sequence 2
1) Oxaloacetate => Phosphoenolpyruvate. GTP + Oxaloacetate <=> GDP + Phosphoenolpyruvate + CO2 (R00431, EC 4.1.1.32). Catalysed by phosphoenolpyruvate carboxykinase (GTP): pck2 (121688351), pck1 (121706836). Alternatively: ITP + Oxaloacetate <=> IDP + Phosphoenolpyruvate + CO2 (R00726, EC 4.1.1.32). Catalysed by phosphoenolpyruvate carboxykinase (GTP): pck2, pck1.
2) Phosphoenolpyruvate <=> 2-Phospho-D-glycerate. Reaction R00658 (eno3, eno2, eno1b, 121708410, eno1a, 121720777, eno4), as in step 9 of reaction sequence 1.
3) 2-Phospho-D-glycerate <=> 3-Phospho-D-glycerate. Reaction R01518 (pgam2, pgam1a, pgam1b, bpgm), as in step 8 of reaction sequence 1.
4) 3-Phospho-D-glycerate <=> 3-Phospho-D-glyceroyl phosphate. Reaction R01512 (pgk1), as in step 7 of reaction sequence 1.
5) 3-Phospho-D-glyceroyl phosphate <=> D-Glyceraldehyde 3-phosphate. Reaction R01061 (121695218, gapdh, gapdhs), as in step 6 of reaction sequence 1.
6) D-Glyceraldehyde 3-phosphate <=> Glycerone phosphate. Reaction R01015 (tpi1a, tpi1b), as in step 5 of reaction sequence 1.
7) Glycerone phosphate + D-Glyceraldehyde 3-phosphate <=> D-Fructose 1,6-bisphosphate. Reaction R01068 (aldoca, aldob, aldoaa, aldoab), as in step 4 of reaction sequence 1.
8) D-Fructose 1,6-bisphosphate => D-Fructose 6-phosphate. D-Fructose 1,6-bisphosphate + H2O <=> D-Fructose 6-phosphate + Orthophosphate (R00762, EC 3.1.3.11). Catalysed by fructose-1,6-bisphosphatase I: 121680065, fbp2 (121715304), fbp1a (121715914).

Reaction sequence 3
1) Pyruvate + Thiamin diphosphate => 2-(alpha-Hydroxyethyl)thiamine diphosphate. Pyruvate + Thiamin diphosphate <=> 2-(alpha-Hydroxyethyl)thiamine diphosphate + CO2 (R00014, EC 1.2.4.1). Catalysed by pyruvate dehydrogenase E1 component subunit alpha: pdha1b (121688747), pdha1a (121708773); pyruvate dehydrogenase E1 component subunit beta: pdhb (121707611).
2) 2-(alpha-Hydroxyethyl)thiamine diphosphate + Enzyme N6-(lipoyl)lysine <=> [Dihydrolipoyllysine-residue acetyltransferase] S-acetyldihydrolipoyllysine + Thiamin diphosphate (R03270, EC 1.2.4.1). Catalysed by pyruvate dehydrogenase E1 component subunit alpha: pdha1b, pdha1a; pyruvate dehydrogenase E1 component subunit beta: pdhb.
3) [Dihydrolipoyllysine-residue acetyltransferase] S-acetyldihydrolipoyllysine <=> Acetyl-CoA + Enzyme N6-(dihydrolipoyl)lysine. Acetyl-CoA + Enzyme N6-(dihydrolipoyl)lysine <=> CoA + [Dihydrolipoyllysine-residue acetyltransferase] S-acetyldihydrolipoyllysine (R02569, EC 2.3.1.12). Catalysed by pyruvate dehydrogenase E2 component (dihydrolipoyllysine-residue acetyltransferase): 121688100, 121708563.
* Alternative to steps 1-3: Pyruvate => Acetyl-CoA. Pyruvate + CoA + NAD+ <=> Acetyl-CoA + CO2 + NADH + H+ (R00209, EC 1.2.1.104). Catalysed by pyruvate dehydrogenase E1 component subunit alpha: pdha1b, pdha1a; pyruvate dehydrogenase E1 component subunit beta: pdhb; dihydrolipoyl dehydrogenase: 121697577, dldh (121723917); pyruvate dehydrogenase E2 component (dihydrolipoyllysine-residue acetyltransferase): 121688100, 121708563.
4) Enzyme N6-(dihydrolipoyl)lysine <=> Enzyme N6-(lipoyl)lysine. Enzyme N6-(dihydrolipoyl)lysine + NAD+ <=> Enzyme N6-(lipoyl)lysine + NADH + H+ (R07618, EC 1.8.1.4). Catalysed by dihydrolipoyl dehydrogenase: 121697577, dldh.

Further reactions
* alpha-D-Glucose <=> beta-D-Glucose (R01602, EC 5.1.3.3). Catalysed by aldose 1-epimerase: galm (121685763).
* beta-D-Glucose => beta-D-Glucose 6-phosphate. ATP + beta-D-Glucose <=> ADP + beta-D-Glucose 6-phosphate (R01600, EC 2.7.1.1, 2.7.1.2). Catalysed by hexokinase: hk1, hkdc1, 121708963, hk2, 121718144; glucokinase: gck.
* beta-D-Glucose <=> beta-D-Glucose 6-phosphate. beta-D-Glucose + ADP <=> beta-D-Glucose 6-phosphate + AMP (R09086, EC 2.7.1.147). Catalysed by ADP-dependent glucokinase: adpgk2, adpgk.
* alpha-D-Glucose 6-phosphate => alpha-D-Glucose. alpha-D-Glucose 6-phosphate + H2O <=> alpha-D-Glucose + Orthophosphate (R01788, EC 3.1.3.9). Catalysed by glucose-6-phosphatase: 121685014, g6pc1a.2 (121699620), 121699622, g6pc3 (121700020), g6pc1b (121706268).
* alpha-D-Glucose 6-phosphate <=> beta-D-Glucose 6-phosphate (R02739, EC 5.3.1.9). Catalysed by glucose-6-phosphate isomerase: gpib.
* alpha-D-Glucose 6-phosphate <=> beta-D-Fructose 6-phosphate (R02740, EC 5.3.1.9). Catalysed by glucose-6-phosphate isomerase: gpib.
* 3-Phospho-D-glyceroyl phosphate <=> 2,3-Bisphospho-D-glycerate (R01662, EC 5.4.2.4). Catalysed by bisphosphoglycerate/phosphoglycerate mutase: bpgm.
* 2,3-Bisphospho-D-glycerate <=> 3-Phospho-D-glycerate. 2,3-Bisphospho-D-glycerate + Protein histidine <=> 3-Phospho-D-glycerate + Protein N(tau)-phospho-L-histidine (R01516, EC 5.4.2.11). Catalysed by bisphosphoglycerate/phosphoglycerate mutase: bpgm.
* 2,3-Bisphospho-D-glycerate => 2-Phospho-D-glycerate. 2,3-Bisphospho-D-glycerate + H2O <=> 2-Phospho-D-glycerate + Orthophosphate (R09532, EC 3.1.3.80). Catalysed by multiple inositol-polyphosphate phosphatase / 2,3-bisphosphoglycerate 3-phosphatase: 121685536, minpp1b (121699797).
* Acetate => Acetyl-CoA. ATP + Acetate + CoA <=> AMP + Diphosphate + Acetyl-CoA (R00235, EC 6.2.1.1). Catalysed by acetyl-CoA synthetase: acss1 (121685005), acss2 (121713450), acss2l (121721373).
* Acetaldehyde <=> Acetate. Acetaldehyde + NAD+ + H2O <=> Acetate + NADH + H+ (R00710, EC 1.2.1.3). Catalysed by aldehyde dehydrogenase (NAD+): 121683955, 121683957, 121690457, aldh16a1 (121704762), aldh3a2b (121709586); aldehyde dehydrogenase family 9 member A1: aldh9a1b (121678498), 121724938, 121724939; aldehyde dehydrogenase family 7 member A1: aldh7a1 (121680037).
* Acetaldehyde <=> Acetate. Acetaldehyde + NADP+ + H2O <=> Acetate + NADPH + H+ (R00711, EC 1.2.1.5). Catalysed by aldehyde dehydrogenase (NAD(P)+): aldh3b1 (121705802), aldh3b4 (121715946).
* (S)-Lactate <=> Pyruvate. (S)-Lactate + NAD+ <=> Pyruvate + NADH + H+ (R00703, EC 1.1.1.27). Catalysed by L-lactate dehydrogenase: ldhba (121696853), ldha (121723673), ldhbb (121724050).
* Ethanol <=> Acetaldehyde. Ethanol + NADP+ <=> Acetaldehyde + NADPH + H+ (R00746, EC 1.1.1.2). Catalysed by alcohol dehydrogenase (NADP+): akr1a1b (121677919), akr1a1a (121715110).
* Ethanol <=> Acetaldehyde. Ethanol + NAD+ <=> Acetaldehyde + NADH + H+ (R00754, EC 1.1.1.1). Catalysed by S-(hydroxymethyl)glutathione dehydrogenase / alcohol dehydrogenase: 121681166, 121681167, 121682030, 121698141.
* D-Glucose 1-phosphate <=> alpha-D-Glucose 6-phosphate (R00959, EC 5.4.2.2). Catalysed by phosphoglucomutase: pgm1 (121677533), 121678652; phosphoglucomutase / phosphopentomutase: pgm2 (121720207).

Name of this pathway: Glycolysis / Gluconeogenesis - Alosa sapidissima (American shad)
KEGG pathway asad00010
Class: Metabolism > Carbohydrate metabolism

Modules complete in this genome
* Glycolysis, core module involving three-carbon compounds (M00002)
* Gluconeogenesis, oxaloacetate => fructose-6P (M00003)
* Glycolysis (Embden-Meyerhof pathway), glucose => pyruvate (M00001)
* Pyruvate oxidation, pyruvate => acetyl-CoA (M00307)
